One subsystem of EMBL GEMs Tropicibacter litoreus R37 CECT 7639, a genome-scale metabolic model of Tropicibacter litoreus R37 CECT 7639: 17 reactions and 12 genes.
The model file names no subsystems; reactions are grouped by the subsystem or pathway that their identifiers have in BiGG, VMH, KEGG or MetaCyc, so a group may be only a fragment of its pathway.

1. Tetrahydrodipicolinate acetyltransferase, EC 2.3.1.-, 2.3.1.89
   Acetyl-CoA + H2O + 2,3,4,5-Tetrahydrodipicolinate → CoA + N Acetyl L 2 amino 6 oxopimelate  (cytosol)
   Genes: WP_085798135.1

2. Acetyl L L diaminopimelate aminotransferase
   L-Glutamate + N Acetyl L 2 amino 6 oxopimelate → 2-Oxoglutarate + N6 Acetyl LL 2 6 diaminopimelate  (cytosol)
   Genes: WP_085794295.1

3. N6 acetyl LL 2 6 diaminoheptanedioate amidohydrolase
   H2O + N6 Acetyl LL 2 6 diaminopimelate ⇌ LL-2,6-Diaminoheptanedioate + Acetate  (cytosol)
   Genes: WP_085795431.1

4. Arginase, EC 3.5.3.1
   L-Arginine + H2O → Urea + L Ornithine  (cytosol)
   Genes: WP_085795731.1

5. Ornithine carbamoyltransferase, EC 2.1.3.3
   Carbamoyl phosphate + L Ornithine ⇌ L-Citrulline + H+ + Phosphate  (cytosol)
   Genes: WP_085794810.1

6. Gamma glutamyltransferase, EC 3.4.19, 3.4.19.13
   Reduced glutathione + H2O ⇌ Cys-Gly + L-Glutamate  (extracellular space)
   Genes: WP_085796483.1

7. Imidazole glycerol 3 phosphate synthase, EC 2.4.2.-, 4.1.3.-, 4.3.2.
   L-Glutamine + 5-[(5-phospho-1-deoxyribulos-1-ylamino)methylideneamino]-1-(5-phosphoribosyl)imidazole-4-carboxamide → 5-Amino-1-(5-Phospho-D-ribosyl)imidazole-4-carboxamide + D-erythro-1-(Imidazol-4-yl)glycerol 3-phosphate + L-Glutamate + 2 H+  (cytosol)
   Genes: WP_085798139.1

8. Histidinol phosphate transaminase, EC 2.6.1.9
   L-Glutamate + 3-(Imidazol-4-yl)-2-oxopropyl phosphate → 2-Oxoglutarate + H+ + L-Histidinol phosphate  (cytosol)
   Genes: WP_085798108.1

9. Imidazolonepropionase, EC 3.5.2, 3.5.2.7
   H2O + 4-Imidazolone-5-propanoate → N-Formimidoyl-L-glutamate  (cytosol)
   Genes: WP_085798037.1

10. Formimidoylglutamase, EC 3.5.3.8
   H2O + N-Formimidoyl-L-glutamate → L-Glutamate + Formamide  (cytosol)

11. Methylmalonate semialdehyde dehydrogenase  acylating
   CoA + NAD+ + S Methylmalonate semialdehyde → CO2 + NADH + Propanoyl-CoA  (cytosol)

12. O succinylhomoserine lyase  methanethiol, EC 4.2.99.9
   O-Succinyl-L-homoserine + Methanethiol → H+ + L-Methionine + Succinate  (cytosol)

13. L methionine R oxide  H2O2
   Hydrogen peroxide + L-Methionine → H2O + L methionine R oxide  (cytosol)
   Genes: WP_085797764.1

14. L methionine R oxide reductase  trdrd
   Reduced thioredoxin + L methionine R oxide → H2O + L-Methionine + Oxidized thioredoxin  (cytosol)
   Genes: WP_085797764.1

15. L methionine S oxide reductase  H2O2
   Hydrogen peroxide + L-Methionine → H2O + L Methionine S oxide  (cytosol)
   Genes: WP_085797686.1

16. L methionine S oxide reductase  trdrd, EC 1.8.4.13, 1.8.4.14
   Reduced thioredoxin + L Methionine S oxide → H2O + L-Methionine + Oxidized thioredoxin  (cytosol)
   Genes: WP_085797686.1

17. Tryptophanase  L cysteine, EC 4.4.1.1, 4.4.1.28, 4.4.1.8
   L-Cysteine + H2O → H+ + Hydrogen sulfide + Ammonium + Pyruvate  (cytosol)
   Genes: WP_085797133.1

Subsystem: Amino acids and related molecules